Regulon: Carubv10005287m.g targets
Species: Capsella rubella
Database: PlantRegMap
Method: promoter motif matches that lie in conserved elements or pass the FunTFBS conservation filter

Targets with a functional binding site (FunTFBS) (127):
Carubv10000237m.g, Carubv10000313m.g, Carubv10000909m.g, Carubv10001130m.g, Carubv10001198m.g, Carubv10001320m.g, Carubv10001381m.g, Carubv10001681m.g, Carubv10002401m.g, Carubv10002408m.g, Carubv10002584m.g, Carubv10003094m.g, Carubv10003108m.g, Carubv10003474m.g, Carubv10003640m.g, Carubv10003835m.g, Carubv10004092m.g, Carubv10004312m.g, Carubv10004481m.g, Carubv10004523m.g, Carubv10004613m.g, Carubv10005103m.g, Carubv10005157m.g, Carubv10005460m.g, Carubv10005817m.g,
Carubv10006009m.g, Carubv10006092m.g, Carubv10006423m.g, Carubv10006765m.g, Carubv10007006m.g, Carubv10007046m.g, Carubv10007188m.g, Carubv10008142m.g, Carubv10008328m.g, Carubv10008355m.g, Carubv10008376m.g, Carubv10008381m.g, Carubv10008397m.g, Carubv10008568m.g, Carubv10008677m.g, Carubv10008736m.g, Carubv10009029m.g, Carubv10009662m.g, Carubv10009704m.g, Carubv10009956m.g, Carubv10010277m.g, Carubv10010337m.g, Carubv10010862m.g, Carubv10010934m.g, Carubv10011053m.g,
Carubv10011564m.g, Carubv10011775m.g, Carubv10012208m.g, Carubv10012335m.g, Carubv10012347m.g, Carubv10012486m.g, Carubv10012879m.g, Carubv10013138m.g, Carubv10013161m.g, Carubv10013284m.g, Carubv10013448m.g, Carubv10014413m.g, Carubv10014557m.g, Carubv10014783m.g, Carubv10014785m.g, Carubv10014791m.g, Carubv10015692m.g, Carubv10015814m.g, Carubv10016338m.g, Carubv10016608m.g, Carubv10016634m.g, Carubv10017052m.g, Carubv10017143m.g, Carubv10017909m.g, Carubv10017919m.g,
Carubv10017946m.g, Carubv10018159m.g, Carubv10018481m.g, Carubv10018758m.g, Carubv10018901m.g, Carubv10019002m.g, Carubv10019035m.g, Carubv10019217m.g, Carubv10019936m.g, Carubv10019957m.g, Carubv10019960m.g, Carubv10020668m.g, Carubv10020834m.g, Carubv10020852m.g, Carubv10021029m.g, Carubv10021088m.g, Carubv10021517m.g, Carubv10021752m.g, Carubv10022115m.g, Carubv10022414m.g, Carubv10022684m.g, Carubv10022685m.g, Carubv10022877m.g, Carubv10023027m.g, Carubv10023207m.g,
Carubv10023788m.g, Carubv10023923m.g, Carubv10024434m.g, Carubv10024520m.g, Carubv10025118m.g, Carubv10025308m.g, Carubv10025423m.g, Carubv10025424m.g, Carubv10025778m.g, Carubv10025784m.g, Carubv10026172m.g, Carubv10026207m.g, Carubv10026249m.g, Carubv10026944m.g, Carubv10027049m.g, Carubv10027178m.g, Carubv10027188m.g, Carubv10027290m.g, Carubv10027345m.g, Carubv10027359m.g, Carubv10027650m.g, Carubv10027679m.g, Carubv10028031m.g, Carubv10028074m.g, Carubv10028528m.g,
Carubv10028583m.g, Carubv10028654m.g

Targets with a motif in a conserved element (754):
Carubv10017441m.g, Carubv10012806m.g, Carubv10020728m.g, Carubv10017134m.g, Carubv10010719m.g, Carubv10014769m.g, Carubv10009083m.g, Carubv10016224m.g, Carubv10023257m.g, Carubv10009227m.g, Carubv10007775m.g, Carubv10010285m.g, Carubv10007803m.g, Carubv10018991m.g, Carubv10009096m.g, Carubv10020674m.g, Carubv10021515m.g, Carubv10019656m.g, Carubv10025702m.g, Carubv10023487m.g, Carubv10015407m.g, Carubv10012355m.g, Carubv10003260m.g, Carubv10004435m.g, Carubv10011301m.g,
Carubv10011706m.g, Carubv10028053m.g, Carubv10010145m.g, Carubv10026312m.g, Carubv10000429m.g, Carubv10008669m.g, Carubv10014368m.g, Carubv10008920m.g, Carubv10025902m.g, Carubv10015042m.g, Carubv10023769m.g, Carubv10018819m.g, Carubv10009573m.g, Carubv10010610m.g, Carubv10005975m.g, Carubv10000190m.g, Carubv10004393m.g, Carubv10001566m.g, Carubv10021944m.g, Carubv10016434m.g, Carubv10001355m.g, Carubv10019587m.g, Carubv10015321m.g, Carubv10021047m.g, Carubv10014042m.g,
Carubv10012945m.g, Carubv10005241m.g, Carubv10025917m.g, Carubv10001297m.g, Carubv10009583m.g, Carubv10005571m.g, Carubv10005873m.g, Carubv10018246m.g, Carubv10009431m.g, Carubv10015513m.g, Carubv10000044m.g, Carubv10026083m.g, Carubv10012274m.g, Carubv10011413m.g, Carubv10001087m.g, Carubv10010293m.g, Carubv10017436m.g, Carubv10023543m.g, Carubv10007728m.g, Carubv10020679m.g, Carubv10004412m.g, Carubv10022154m.g, Carubv10001397m.g, Carubv10015580m.g, Carubv10025999m.g,
Carubv10006473m.g, Carubv10016691m.g, Carubv10001487m.g, Carubv10003045m.g, Carubv10003875m.g, Carubv10013587m.g, Carubv10005999m.g, Carubv10028367m.g, Carubv10012760m.g, Carubv10000209m.g, Carubv10014005m.g, Carubv10020842m.g, Carubv10026381m.g, Carubv10002631m.g, Carubv10008181m.g, Carubv10012883m.g, Carubv10008624m.g, Carubv10026717m.g, Carubv10012831m.g, Carubv10020141m.g, Carubv10021185m.g, Carubv10023351m.g, Carubv10027016m.g, Carubv10011893m.g, Carubv10013174m.g,
Carubv10005299m.g, Carubv10017980m.g, Carubv10011574m.g, Carubv10020861m.g, Carubv10025911m.g, Carubv10005979m.g, Carubv10014051m.g, Carubv10013257m.g, Carubv10002863m.g, Carubv10025229m.g, Carubv10003322m.g, Carubv10017339m.g, Carubv10009676m.g, Carubv10026952m.g, Carubv10027069m.g, Carubv10021729m.g, Carubv10012292m.g, Carubv10004810m.g, Carubv10021981m.g, Carubv10017723m.g, Carubv10008235m.g, Carubv10013779m.g, Carubv10005424m.g, Carubv10005926m.g, Carubv10014033m.g,
Carubv10004578m.g, Carubv10015925m.g, Carubv10019790m.g, Carubv10005901m.g, Carubv10012022m.g, Carubv10025255m.g, Carubv10015895m.g, Carubv10011394m.g, Carubv10023568m.g, Carubv10024628m.g, Carubv10022427m.g, Carubv10028011m.g, Carubv10019809m.g, Carubv10001925m.g, Carubv10012681m.g, Carubv10002945m.g, Carubv10026654m.g, Carubv10003498m.g, Carubv10004739m.g, Carubv10021053m.g, Carubv10022711m.g, Carubv10002140m.g, Carubv10001899m.g, Carubv10025033m.g, Carubv10008911m.g,
Carubv10010202m.g, Carubv10020532m.g, Carubv10012453m.g, Carubv10002126m.g, Carubv10027149m.g, Carubv10001723m.g, Carubv10026614m.g, Carubv10013754m.g, Carubv10022110m.g, Carubv10023215m.g, Carubv10010280m.g, Carubv10016274m.g, Carubv10025652m.g, Carubv10026030m.g, Carubv10028436m.g, Carubv10014484m.g, Carubv10002752m.g, Carubv10019955m.g, Carubv10015336m.g, Carubv10009674m.g, Carubv10008630m.g, Carubv10012073m.g, Carubv10026888m.g, Carubv10021823m.g, Carubv10014664m.g,
Carubv10027704m.g, Carubv10026552m.g, Carubv10001665m.g, Carubv10012955m.g, Carubv10006702m.g, Carubv10020195m.g, Carubv10004258m.g, Carubv10028496m.g, Carubv10016927m.g, Carubv10001137m.g, Carubv10020473m.g, Carubv10012278m.g, Carubv10026288m.g, Carubv10026682m.g, Carubv10023936m.g, Carubv10011849m.g, Carubv10024165m.g, Carubv10003443m.g, Carubv10000849m.g, Carubv10028253m.g, Carubv10021122m.g, Carubv10008159m.g, Carubv10028071m.g, Carubv10014391m.g, Carubv10004845m.g,
Carubv10028222m.g, Carubv10014211m.g, Carubv10005586m.g, Carubv10013806m.g, Carubv10022661m.g, Carubv10014692m.g, Carubv10020671m.g, Carubv10011620m.g, Carubv10017077m.g, Carubv10005447m.g, Carubv10009494m.g, Carubv10003335m.g, Carubv10024427m.g, Carubv10014236m.g, Carubv10015934m.g, Carubv10019042m.g, Carubv10001711m.g, Carubv10010213m.g, Carubv10020447m.g, Carubv10023152m.g, Carubv10019086m.g, Carubv10018154m.g, Carubv10028283m.g, Carubv10000802m.g, Carubv10017491m.g,
Carubv10017405m.g, Carubv10010001m.g, Carubv10003437m.g, Carubv10015215m.g, Carubv10025663m.g, Carubv10023453m.g, Carubv10006996m.g, Carubv10013395m.g, Carubv10003676m.g, Carubv10021049m.g, Carubv10005669m.g, Carubv10008114m.g, Carubv10027038m.g, Carubv10023582m.g, Carubv10023939m.g, Carubv10009891m.g, Carubv10027550m.g, Carubv10010151m.g, Carubv10020120m.g, Carubv10023940m.g, Carubv10009603m.g, Carubv10013898m.g, Carubv10026853m.g, Carubv10023912m.g, Carubv10001009m.g,
Carubv10000426m.g, Carubv10001111m.g, Carubv10026879m.g, Carubv10023149m.g, Carubv10001807m.g, Carubv10000735m.g, Carubv10013006m.g, Carubv10020138m.g, Carubv10017609m.g, Carubv10028631m.g, Carubv10012043m.g, Carubv10026370m.g, Carubv10014121m.g, Carubv10027289m.g, Carubv10023006m.g, Carubv10021386m.g, Carubv10011943m.g, Carubv10000844m.g, Carubv10001205m.g, Carubv10018606m.g, Carubv10008692m.g, Carubv10005165m.g, Carubv10009653m.g, Carubv10001186m.g, Carubv10009998m.g,
Carubv10001463m.g, Carubv10014167m.g, Carubv10002593m.g, Carubv10009094m.g, Carubv10024365m.g, Carubv10004797m.g, Carubv10018823m.g, Carubv10012971m.g, Carubv10025840m.g, Carubv10016080m.g, Carubv10016930m.g, Carubv10016003m.g, Carubv10022748m.g, Carubv10011483m.g, Carubv10025458m.g, Carubv10016285m.g, Carubv10001758m.g, Carubv10001156m.g, Carubv10025772m.g, Carubv10013753m.g, Carubv10018719m.g, Carubv10005338m.g, Carubv10002441m.g, Carubv10002314m.g, Carubv10014313m.g,
Carubv10013956m.g, Carubv10026216m.g, Carubv10005665m.g, Carubv10013628m.g, Carubv10010917m.g, Carubv10027042m.g, Carubv10017699m.g, Carubv10022416m.g, Carubv10015270m.g, Carubv10023557m.g, Carubv10001680m.g, Carubv10023974m.g, Carubv10026035m.g, Carubv10004914m.g, Carubv10022532m.g, Carubv10014256m.g, Carubv10001701m.g, Carubv10027609m.g, Carubv10026830m.g, Carubv10013496m.g, Carubv10001704m.g, Carubv10022225m.g, Carubv10025657m.g, Carubv10008850m.g, Carubv10010297m.g,
Carubv10015199m.g, Carubv10011099m.g, Carubv10026425m.g, Carubv10015178m.g, Carubv10019876m.g, Carubv10004718m.g, Carubv10012506m.g, Carubv10010212m.g, Carubv10009911m.g, Carubv10004808m.g, Carubv10011018m.g, Carubv10021904m.g, Carubv10018735m.g, Carubv10009726m.g, Carubv10025351m.g, Carubv10008943m.g, Carubv10014589m.g, Carubv10013632m.g, Carubv10005922m.g, Carubv10012092m.g, Carubv10011347m.g, Carubv10005140m.g, Carubv10023608m.g, Carubv10014308m.g, Carubv10004921m.g,
Carubv10004693m.g, Carubv10000314m.g, Carubv10010712m.g, Carubv10027369m.g, Carubv10027999m.g, Carubv10004189m.g, Carubv10015055m.g, Carubv10007615m.g, Carubv10001749m.g, Carubv10012524m.g, Carubv10010298m.g, Carubv10022099m.g, Carubv10002375m.g, Carubv10014620m.g, Carubv10026265m.g, Carubv10005376m.g, Carubv10023556m.g, Carubv10014962m.g, Carubv10008363m.g, Carubv10010056m.g, Carubv10000192m.g, Carubv10021643m.g, Carubv10005640m.g, Carubv10014751m.g, Carubv10011733m.g,
Carubv10004971m.g, Carubv10009126m.g, Carubv10009365m.g, Carubv10005760m.g, Carubv10001195m.g, Carubv10005830m.g, Carubv10027553m.g, Carubv10001230m.g, Carubv10024080m.g, Carubv10000892m.g, Carubv10008086m.g, Carubv10020854m.g, Carubv10022617m.g, Carubv10014552m.g, Carubv10011505m.g, Carubv10004121m.g, Carubv10006154m.g, Carubv10015516m.g, Carubv10016808m.g, Carubv10026542m.g, Carubv10002217m.g, Carubv10005709m.g, Carubv10028020m.g, Carubv10008551m.g, Carubv10020435m.g,
Carubv10008732m.g, Carubv10026006m.g, Carubv10004614m.g, Carubv10010959m.g, Carubv10019752m.g, Carubv10004443m.g, Carubv10005311m.g, Carubv10013229m.g, Carubv10019491m.g, Carubv10023868m.g, Carubv10004553m.g, Carubv10008933m.g, Carubv10020781m.g, Carubv10016395m.g, Carubv10013853m.g, Carubv10001994m.g, Carubv10027703m.g, Carubv10026078m.g, Carubv10014342m.g, Carubv10022459m.g, Carubv10002403m.g, Carubv10000128m.g, Carubv10021695m.g, Carubv10017371m.g, Carubv10027156m.g,
Carubv10027138m.g, Carubv10003138m.g, Carubv10022246m.g, Carubv10013035m.g, Carubv10025006m.g, Carubv10018117m.g, Carubv10005631m.g, Carubv10009738m.g, Carubv10010706m.g, Carubv10002425m.g, Carubv10012555m.g, Carubv10016492m.g, Carubv10013048m.g, Carubv10014060m.g, Carubv10000279m.g, Carubv10009737m.g, Carubv10007291m.g, Carubv10003682m.g, Carubv10018255m.g, Carubv10016999m.g, Carubv10024331m.g, Carubv10008230m.g, Carubv10010374m.g, Carubv10004835m.g, Carubv10020297m.g,
Carubv10015206m.g, Carubv10017732m.g, Carubv10019099m.g, Carubv10028388m.g, Carubv10012910m.g, Carubv10001679m.g, Carubv10013402m.g, Carubv10022336m.g, Carubv10017541m.g, Carubv10009065m.g, Carubv10000205m.g, Carubv10013674m.g, Carubv10010356m.g, Carubv10027824m.g, Carubv10018970m.g, Carubv10005494m.g, Carubv10023908m.g, Carubv10015134m.g, Carubv10009449m.g, Carubv10008695m.g, Carubv10001247m.g, Carubv10011907m.g, Carubv10008177m.g, Carubv10010976m.g, Carubv10013698m.g,
Carubv10023342m.g, Carubv10010236m.g, Carubv10015331m.g, Carubv10009028m.g, Carubv10018311m.g, Carubv10020399m.g, Carubv10027752m.g, Carubv10002373m.g, Carubv10011102m.g, Carubv10018632m.g, Carubv10014076m.g, Carubv10024424m.g, Carubv10018385m.g, Carubv10019117m.g, Carubv10010067m.g, Carubv10004244m.g, Carubv10019848m.g, Carubv10005374m.g, Carubv10004098m.g, Carubv10026695m.g, Carubv10028384m.g, Carubv10018340m.g, Carubv10020855m.g, Carubv10002864m.g, Carubv10010351m.g,
Carubv10010931m.g, Carubv10023243m.g, Carubv10006809m.g, Carubv10013565m.g, Carubv10010109m.g, Carubv10000658m.g, Carubv10016414m.g, Carubv10024876m.g, Carubv10005095m.g, Carubv10016013m.g, Carubv10023001m.g, Carubv10016096m.g, Carubv10016082m.g, Carubv10020889m.g, Carubv10019573m.g, Carubv10020007m.g, Carubv10005985m.g, Carubv10009755m.g, Carubv10014583m.g, Carubv10027071m.g, Carubv10005370m.g, Carubv10018157m.g, Carubv10017777m.g, Carubv10001469m.g, Carubv10020208m.g,
Carubv10012268m.g, Carubv10017083m.g, Carubv10007043m.g, Carubv10023197m.g, Carubv10016148m.g, Carubv10017542m.g, Carubv10001147m.g, Carubv10010052m.g, Carubv10020288m.g, Carubv10012759m.g, Carubv10021074m.g, Carubv10007070m.g, Carubv10026784m.g, Carubv10021327m.g, Carubv10011780m.g, Carubv10010425m.g, Carubv10017279m.g, Carubv10011762m.g, Carubv10012856m.g, Carubv10015519m.g, Carubv10027065m.g, Carubv10026297m.g, Carubv10019444m.g, Carubv10026922m.g, Carubv10014435m.g,
Carubv10000817m.g, Carubv10022548m.g, Carubv10014289m.g, Carubv10018124m.g, Carubv10012350m.g, Carubv10011107m.g, Carubv10011417m.g, Carubv10028612m.g, Carubv10000506m.g, Carubv10023919m.g, Carubv10015636m.g, Carubv10003711m.g, Carubv10026754m.g, Carubv10017035m.g, Carubv10006208m.g, Carubv10021070m.g, Carubv10022482m.g, Carubv10022911m.g, Carubv10020755m.g, Carubv10005838m.g, Carubv10010543m.g, Carubv10013340m.g, Carubv10005138m.g, Carubv10011596m.g, Carubv10022806m.g,
Carubv10018805m.g, Carubv10012912m.g, Carubv10021016m.g, Carubv10009444m.g, Carubv10004207m.g, Carubv10019339m.g, Carubv10002547m.g, Carubv10000299m.g, Carubv10010893m.g, Carubv10021371m.g, Carubv10022393m.g, Carubv10012725m.g, Carubv10004104m.g, Carubv10005109m.g, Carubv10025491m.g, Carubv10011970m.g, Carubv10022423m.g, Carubv10000083m.g, Carubv10009359m.g, Carubv10028185m.g, Carubv10005227m.g, Carubv10025169m.g, Carubv10002994m.g, Carubv10027056m.g, Carubv10014577m.g,
Carubv10005581m.g, Carubv10026443m.g, Carubv10019973m.g, Carubv10021946m.g, Carubv10009786m.g, Carubv10001024m.g, Carubv10023275m.g, Carubv10020775m.g, Carubv10000336m.g, Carubv10026251m.g, Carubv10014145m.g, Carubv10008638m.g, Carubv10009552m.g, Carubv10001461m.g, Carubv10011679m.g, Carubv10027753m.g, Carubv10000703m.g, Carubv10017424m.g, Carubv10005668m.g, Carubv10020012m.g, Carubv10026333m.g, Carubv10020284m.g, Carubv10022326m.g, Carubv10026221m.g, Carubv10004140m.g,
Carubv10004640m.g, Carubv10000915m.g, Carubv10027324m.g, Carubv10022037m.g, Carubv10011926m.g, Carubv10008700m.g, Carubv10027393m.g, Carubv10002245m.g, Carubv10021075m.g, Carubv10015983m.g, Carubv10001707m.g, Carubv10007141m.g, Carubv10005881m.g, Carubv10027585m.g, Carubv10000230m.g, Carubv10017781m.g, Carubv10012722m.g, Carubv10026268m.g, Carubv10008948m.g, Carubv10014856m.g, Carubv10001437m.g, Carubv10006999m.g, Carubv10027811m.g, Carubv10009612m.g, Carubv10015711m.g,
Carubv10021504m.g, Carubv10015202m.g, Carubv10000595m.g, Carubv10001794m.g, Carubv10023338m.g, Carubv10015059m.g, Carubv10022781m.g, Carubv10005612m.g, Carubv10015242m.g, Carubv10023177m.g, Carubv10012998m.g, Carubv10008468m.g, Carubv10013678m.g, Carubv10026928m.g, Carubv10024075m.g, Carubv10026978m.g, Carubv10000600m.g, Carubv10008806m.g, Carubv10005765m.g, Carubv10028600m.g, Carubv10015088m.g, Carubv10000591m.g, Carubv10005098m.g, Carubv10019795m.g, Carubv10027097m.g,
Carubv10023172m.g, Carubv10016422m.g, Carubv10009817m.g, Carubv10027282m.g, Carubv10027950m.g, Carubv10018227m.g, Carubv10027195m.g, Carubv10005507m.g, Carubv10025232m.g, Carubv10009414m.g, Carubv10012959m.g, Carubv10023099m.g, Carubv10013836m.g, Carubv10022942m.g, Carubv10000355m.g, Carubv10013086m.g, Carubv10017931m.g, Carubv10004859m.g, Carubv10013121m.g, Carubv10015501m.g, Carubv10017774m.g, Carubv10028017m.g, Carubv10002234m.g, Carubv10004691m.g, Carubv10020391m.g,
Carubv10005763m.g, Carubv10023474m.g, Carubv10019962m.g, Carubv10002289m.g, Carubv10008743m.g, Carubv10020362m.g, Carubv10014466m.g, Carubv10014328m.g, Carubv10005022m.g, Carubv10000867m.g, Carubv10021483m.g, Carubv10017638m.g, Carubv10002287m.g, Carubv10019939m.g, Carubv10024032m.g, Carubv10024254m.g, Carubv10013658m.g, Carubv10008204m.g, Carubv10003440m.g, Carubv10013173m.g, Carubv10020403m.g, Carubv10000488m.g, Carubv10010694m.g, Carubv10003744m.g, Carubv10028332m.g,
Carubv10003488m.g, Carubv10000846m.g, Carubv10025263m.g, Carubv10010105m.g, Carubv10000253m.g, Carubv10000184m.g, Carubv10003419m.g, Carubv10011735m.g, Carubv10013242m.g, Carubv10017472m.g, Carubv10005474m.g, Carubv10015873m.g, Carubv10014101m.g, Carubv10004926m.g, Carubv10010146m.g, Carubv10027096m.g, Carubv10013610m.g, Carubv10008892m.g, Carubv10025579m.g, Carubv10016923m.g, Carubv10024199m.g, Carubv10012464m.g, Carubv10019093m.g, Carubv10009410m.g, Carubv10004561m.g,
Carubv10007634m.g, Carubv10020539m.g, Carubv10002706m.g, Carubv10006827m.g
